Valine, leucine and isoleucine biosynthesis - Hypericibacter adhaerens
KEGG pathway hadh00290
Organism: Hypericibacter adhaerens (Prokaryotes > Bacteria > Alphaproteobacteria > Hypericibacter)
Genes are placed on KEGG's reference pathway by orthology. The organism may not use every step.
Class: Metabolism > Amino acid metabolism

## Valine/isoleucine biosynthesis, pyruvate => valine / 2-oxobutanoate => isoleucine (module M00019, complete in this genome)
Step 1: Pyruvate => (S)-2-Acetolactate. (S)-2-Acetolactate + CO2 <=> 2 Pyruvate (R00226, EC 2.2.1.6). Catalysed by acetolactate synthase I/II/III large subunit: FRZ61_09070, FRZ61_12170, FRZ61_18740, FRZ61_40730; acetolactate synthase I/III small subunit: ilvH (FRZ61_12180).
Step 2: (S)-2-Acetolactate <=> 3-Hydroxy-3-methyl-2-oxobutanoic acid (R05071, EC 1.1.1.86). Catalysed by ketol-acid reductoisomerase: ilvC (FRZ61_12190).
Step 3: 3-Hydroxy-3-methyl-2-oxobutanoic acid <=> (R)-2,3-Dihydroxy-3-methylbutanoate. (R)-2,3-Dihydroxy-3-methylbutanoate + NADP+ <=> 3-Hydroxy-3-methyl-2-oxobutanoic acid + NADPH + H+ (R04440, EC 1.1.1.86). Catalysed by ketol-acid reductoisomerase: ilvC.
Alternative to steps 2-3: (S)-2-Acetolactate => (R)-2,3-Dihydroxy-3-methylbutanoate. (R)-2,3-Dihydroxy-3-methylbutanoate + NADP+ <=> (S)-2-Acetolactate + NADPH + H+ (R04439, EC 1.1.1.86). Catalysed by ketol-acid reductoisomerase: ilvC.
Step 4: (R)-2,3-Dihydroxy-3-methylbutanoate => 3-Methyl-2-oxobutanoic acid. (R)-2,3-Dihydroxy-3-methylbutanoate <=> 3-Methyl-2-oxobutanoic acid + H2O (R04441, EC 4.2.1.9). Catalysed by dihydroxy-acid dehydratase: ilvD (FRZ61_20300), ilvD1 (FRZ61_39550).
Step 5: 3-Methyl-2-oxobutanoic acid => L-Valine. L-Valine + 2-Oxoglutarate <=> 3-Methyl-2-oxobutanoic acid + L-Glutamate (R01214, EC 2.6.1.42). Catalysed by branched-chain amino acid aminotransferase: FRZ61_09650, FRZ61_28230, FRZ61_40370, FRZ61_42890.
Step 6: New starting compound: 2-Oxobutanoate => (S)-2-Aceto-2-hydroxybutanoate. Pyruvate + 2-Oxobutanoate <=> (S)-2-Aceto-2-hydroxybutanoate + CO2 (R08648, EC 2.2.1.6). Catalysed by acetolactate synthase I/II/III large subunit: FRZ61_09070, FRZ61_12170, FRZ61_18740, FRZ61_40730; acetolactate synthase I/III small subunit: ilvH.
Step 7: (S)-2-Aceto-2-hydroxybutanoate <=> (R)-3-Hydroxy-3-methyl-2-oxopentanoate (R05069, EC 1.1.1.86). Catalysed by ketol-acid reductoisomerase: ilvC.
Step 8: (R)-3-Hydroxy-3-methyl-2-oxopentanoate <=> (R)-2,3-Dihydroxy-3-methylpentanoate. (R)-2,3-Dihydroxy-3-methylpentanoate + NADP+ <=> (R)-3-Hydroxy-3-methyl-2-oxopentanoate + NADPH + H+ (R05068, EC 1.1.1.86). Catalysed by ketol-acid reductoisomerase: ilvC.
Step 9: (R)-2,3-Dihydroxy-3-methylpentanoate => (S)-3-Methyl-2-oxopentanoic acid. (R)-2,3-Dihydroxy-3-methylpentanoate <=> (S)-3-Methyl-2-oxopentanoic acid + H2O (R05070, EC 4.2.1.9). Catalysed by dihydroxy-acid dehydratase: ilvD, ilvD1.
Step 10: (S)-3-Methyl-2-oxopentanoic acid => L-Isoleucine. L-Isoleucine + 2-Oxoglutarate <=> (S)-3-Methyl-2-oxopentanoic acid + L-Glutamate (R02199, EC 2.6.1.42). Catalysed by branched-chain amino acid aminotransferase: FRZ61_09650, FRZ61_28230, FRZ61_40370, FRZ61_42890.

## Leucine biosynthesis, 2-oxoisovalerate => 2-oxoisocaproate (module M00432, complete in this genome)
Step 1: 3-Methyl-2-oxobutanoic acid + Acetyl-CoA => alpha-Isopropylmalate. alpha-Isopropylmalate + CoA <=> Acetyl-CoA + 3-Methyl-2-oxobutanoic acid + H2O (R01213, EC 2.3.3.13). Catalysed by 2-isopropylmalate synthase: leuA (FRZ61_12230), leuA (FRZ61_29220), FRZ61_36250.
Step 2: alpha-Isopropylmalate <=> (2R,3S)-3-Isopropylmalate. alpha-Isopropylmalate <=> 2-Isopropylmaleate + H2O (R03968, EC 4.2.1.33). Catalysed by 3-isopropylmalate/(R)-2-methylmalate dehydratase large subunit: leuC (FRZ61_47390); 3-isopropylmalate/(R)-2-methylmalate dehydratase small subunit: leuD (FRZ61_47330). Then: (2R,3S)-3-Isopropylmalate <=> 2-Isopropylmaleate + H2O (R04001, EC 4.2.1.33). Catalysed by 3-isopropylmalate/(R)-2-methylmalate dehydratase large subunit: leuC; 3-isopropylmalate/(R)-2-methylmalate dehydratase small subunit: leuD.
Step 3: (2R,3S)-3-Isopropylmalate => 4-Methyl-2-oxopentanoate. (2R,3S)-3-Isopropylmalate + NAD+ <=> (2S)-2-Isopropyl-3-oxosuccinate + NADH + H+ (R04426, EC 1.1.1.85). Catalysed by 3-isopropylmalate dehydrogenase: leuB (FRZ61_45670), leuB (FRZ61_47320). Then: 4-Methyl-2-oxopentanoate + CO2 <=> (2S)-2-Isopropyl-3-oxosuccinate (R01652). Non-enzymatic.

## Isoleucine biosynthesis, pyruvate => 2-oxobutanoate (module M00535, partly present)
Step 1: Pyruvate => (R)-2-Methylmalate. Reaction R07399. No gene is listed for this step.
Step 2: (R)-2-Methylmalate => 2-Methylmaleate. (R)-2-Methylmalate <=> 2-Methylmaleate + H2O (R03896, EC 4.2.1.35). Catalysed by 3-isopropylmalate/(R)-2-methylmalate dehydratase large subunit: leuC; 3-isopropylmalate/(R)-2-methylmalate dehydratase small subunit: leuD.
Step 3: 2-Methylmaleate => D-erythro-3-Methylmalate. 2-Methylmaleate + H2O <=> D-erythro-3-Methylmalate (R03898, EC 4.2.1.35). Catalysed by 3-isopropylmalate/(R)-2-methylmalate dehydratase large subunit: leuC; 3-isopropylmalate/(R)-2-methylmalate dehydratase small subunit: leuD.
Step 4: D-erythro-3-Methylmalate => 2-Oxobutanoate. 2-Oxobutanoate + CO2 + NADH + H+ <=> D-erythro-3-Methylmalate + NAD+ (R00994, EC 1.1.1.85). Catalysed by 3-isopropylmalate dehydrogenase: leuB.

## Further reactions
L-Threonine => 2-Oxobutanoate. L-Threonine <=> 2-Oxobutanoate + Ammonia (R00996, EC 4.3.1.19). Catalysed by threonine dehydratase: FRZ61_00470, FRZ61_17390, ilvA (FRZ61_27130).
L-Leucine <=> 4-Methyl-2-oxopentanoate. L-Leucine + 2-Oxoglutarate <=> 4-Methyl-2-oxopentanoate + L-Glutamate (R01090, EC 2.6.1.42). Catalysed by branched-chain amino acid aminotransferase: FRZ61_09650, FRZ61_28230, FRZ61_40370, FRZ61_42890.

## Modules complete in this genome
Valine/isoleucine biosynthesis, pyruvate => valine / 2-oxobutanoate => isoleucine (M00019)
Isoleucine biosynthesis, threonine => 2-oxobutanoate => isoleucine (M00570)
Leucine biosynthesis, 2-oxoisovalerate => 2-oxoisocaproate (M00432)
